Aromatic Acid Breakdown in Roseibacterium elongatum DSM 19469 DFL 43
Subsystem of EMBL GEMs Roseibacterium elongatum DSM 19469 DFL 43, a genome-scale metabolic model of Roseibacterium elongatum DSM 19469 DFL 43. It holds 3 reactions and 4 genes.
The model file names no subsystems; reactions are grouped by the subsystem or pathway that their identifiers have in BiGG, VMH, KEGG or MetaCyc, so a group may be only a fragment of its pathway.

- H+ [periplasm] + 3 Hydroxyphenylacetic acid [periplasm] -> H+ [cytosol] + 3 Hydroxyphenylacetic acid [cytosol]. HPA permease, encoded by WP_025312333.1.
- H+ + NADH + O2 + 3 Hydroxyphenylacetic acid -> H2O + NAD+ + 3-4-Dihydroxyphenylacetate in the cytosol. HPA monooxygenase (EC 1.14.14.9), encoded by WP_025313383.1 and WP_025313385.1.
- Phenylacetic acid [extracellular space] <-> Phenylacetic acid [periplasm]. Phenylacetic acid transport via outer membrane porin, encoded by WP_025312014.1.

Genes: WP_025312333.1, WP_025313383.1, WP_025313385.1, WP_025312014.1